MapMan bin: Vesicle trafficking > endocytic trafficking > Retromer-mediated protein recycling > BLOC-1 regulatory complex > component BLOS2
Species: Eucalyptus grandis
Database: MapMan bin assignment (PLAZA 5.0)
Identifier: 22.4.2.4.2
Parent bin: Vesicle trafficking > endocytic trafficking > Retromer-mediated protein recycling > BLOC-1 regulatory complex

Genes assigned to this bin (2):
- Eucgr.K01979
- LOC104449739 (biogenesis of lysosome-related organelles complex 1 subunit 2)
